Lysine metabolism in Jannaschia faecimaris DSM 100420
Subsystem of EMBL GEMs Jannaschia faecimaris DSM 100420, a genome-scale metabolic model of Jannaschia faecimaris DSM 100420. It holds 6 reactions and 7 genes.
The model file names no subsystems; reactions are grouped by the subsystem or pathway that their identifiers have in BiGG, VMH, KEGG or MetaCyc, so a group may be only a fragment of its pathway.

- L-Lysine + O2 => CO2 + H+ + H2O + 5-Aminopentanamide in the cytosol. Lysine oxygenase (EC 1.13.12.2), no gene assigned.
- H2O + 5-Aminopentanamide => 5-Aminopentanoate + Ammonia in the cytosol. APENTAMAH (EC 3.5.1.30), encoded by WP_092647842.1.
- 2-Oxoglutarate + 5-Aminopentanoate <=> L-Glutamate + 5-Oxopentanoate in the cytosol. 5-aminopentanoate:2-oxoglutarate aminotransferase (EC 2.6.1.48), encoded by WP_092647846.1.
- H2O + NAD+ + 5-Oxopentanoate => 2 H+ + NADH + Glutarate in the cytosol. Glutarate-semialdehyde:NAD+ oxidoreductase (EC 1.2.1.20), encoded by WP_055082651.1 or WP_092643206.1 or WP_092647602.1.
- ATP + CoA + Glutarate => ADP + Phosphate + Glutaryl-CoA in the cytosol. Glutaryl-CoA synthetase (EC 6.2.1.6), encoded by WP_092646974.1.
- FAD + H+ + Glutaryl-CoA => Crotonoyl-CoA + CO2 + FADH2 in the cytosol. Glutaryl-CoA dehydrogenase (citosol) (EC 1.3.99.7), encoded by WP_092648030.1.

Genes: WP_092647842.1, WP_092647846.1, WP_092646974.1, WP_092648030.1, WP_055082651.1, WP_092643206.1, WP_092647602.1